L-methionine biosynthesis via salvage pathway in Streptomyces qinglanensis

Class: Amino-acid biosynthesis. Proteins placed by automatic annotation (unreviewed entries).

Sub-pathway: L-methionine from S-methyl-5-thio-alpha-D-ribose 1-phosphate
Step 1 of 6: S-methyl-5-thioribose-1-phosphate isomerase (EC 5.3.1.23). Genes: mtnA (SAMN05421870_12215, A0A1H9WW28)
  5-(methylsulfanyl)-alpha-D-ribose 1-phosphate = 5-(methylsulfanyl)-D-ribulose 1-phosphate [RHEA:19989]
